One subsystem of AGORA2 Prevotella albensis DSM 11370, a genome-scale metabolic model of Prevotella albensis DSM 11370, version 2.01: 9 reactions and 10 genes.
Reactions are grouped by the subsystem they have in other AGORA2 strains.

reaction | equation | compartment | EC | gene rule | PMID
Alanine Racemase | L-alanine <=> D-alanine | cytoplasm | 5.1.1.1 | g.207235.CDS.1008 | -
D-alanine--D-alanine ligase (EC 6.3.2.4) | 2 D-alanine + ATP => ADP + D-Alanyl-D-alanine + H+ + phosphate | cytoplasm | 6.3.2.4 | - | -
Argininosuccinate Lyase | N(omega)-(L-Arginino)succinate <=> L-arginine + Fumarate | cytoplasm | 4.3.2.1 | g.207235.CDS.191 | -
Argininosuccinate Synthase | L-aspartate + ATP + L-citrulline => AMP + N(omega)-(L-Arginino)succinate + H+ + Diphosphate | cytoplasm | 6.3.4.5 | g.207235.CDS.2143 | -
Asparagine Synthase (Glutamine-Hydrolysing) | L-aspartate + ATP + L-glutamine + H2O => AMP + L-asparagine + L-glutamate + H+ + Diphosphate | cytoplasm | 6.3.5.4 | g.207235.CDS.764 | -
L-Asparagine Amidohydrolase / Cyanoamino Acid Metabolism / Nitrogen Metabolism Ec:3.5.1.1 Ec:3.5.1.38 | L-asparagine + H2O => L-aspartate + Ammonium | cytoplasm | 3.5.1.38 | g.207235.CDS.618 | -
asparagine synthetase | L-aspartate + ATP + Ammonium => AMP + L-asparagine + H+ + Diphosphate | cytoplasm | 6.3.1.1 | g.207235.CDS.39 | -
L-aspartase | L-aspartate => Fumarate + Ammonium | cytoplasm | 4.3.1.1 | g.207235.CDS.1932 | -
Aspartate Transaminase | 2-Oxoglutarate + L-aspartate <=> L-glutamate + Oxaloacetate | cytoplasm | 2.6.1.1 | g.207235.CDS.1704 or g.207235.CDS.1587 or g.207235.CDS.475 | -

Subsystem: Alanine and aspartate metabolism